Amino Acid Metabolism in Enterococcus hermanniensis DSM 17122
Subsystem of EMBL GEMs Enterococcus hermanniensis DSM 17122, a genome-scale metabolic model of Enterococcus hermanniensis DSM 17122. It holds 3 reactions and 3 genes.
The model file names no subsystems; reactions are grouped by the subsystem or pathway that their identifiers have in BiGG, VMH, KEGG or MetaCyc, so a group may be only a fragment of its pathway.

- L-Alanine + H2O + NAD+ -> H+ + NADH + Ammonium + Pyruvate in the cytosol. L-alanine dehydrogenase (EC 1.4.1.1), encoded by WP_071857264.1 or WP_071858366.1.
- Glyceraldehyde 3-phosphate + L-Glutamine + Alpha-D-Ribose 5-phosphate -> L-Glutamate + H+ + 3 H2O + Phosphate + Pyridoxal 5'-phosphate in the cytosol. Pyridoxal-5-phosphate synthase, no gene assigned.
- N2-Acetyl-L-ornithine + L-Glutamate <-> N-Acetyl-L-glutamate + Ornithine in the cytosol. Ornithine transacetylase (EC 2.3.1.35), encoded by WP_071857308.1.